A KEGG organism pathway
Organism: Megamonas hypermegale (Prokaryotes > Bacteria > other Bacillota > Megamonas)
Projected from a reference pathway through KEGG orthologs, so not all of it need apply to this organism.

[Reactions]
- UDP-glucose <=> UDP-glucuronate. UDP-glucose + H2O + 2 NAD+ <=> UDP-glucuronate + 2 NADH + 2 H+ (R00286, EC 1.1.1.22). Catalysed by UDPglucose 6-dehydrogenase: MHY_01400.
- D-Xylulose <=> D-Xylulose 5-phosphate. ATP + D-Xylulose <=> ADP + D-Xylulose 5-phosphate (R01639, EC 2.7.1.17). Catalysed by xylulokinase: MHY_03500.
- D-Glucose 1-phosphate => UDP-glucose. UTP + D-Glucose 1-phosphate <=> Diphosphate + UDP-glucose (R00289, EC 2.7.7.9). Catalysed by UTP--glucose-1-phosphate uridylyltransferase: MHY_02420.
- L-Xylulose <=> L-Xylulose 1-phosphate. ATP + L-Xylulose <=> ADP + L-Xylulose 1-phosphate (R01902, EC 2.7.1.5). Catalysed by rhamnulokinase: MHY_09570.
- L-Xylulose 1-phosphate <=> Glycerone phosphate + Glycolaldehyde (R01785, EC 4.1.2.19). Catalysed by rhamnulose-1-phosphate aldolase: MHY_28230.
- 2-Dehydro-3-deoxy-D-gluconate <=> (4S)-4,6-Dihydroxy-2,5-dioxohexanoate. 2-Dehydro-3-deoxy-D-gluconate + NAD+ <=> (4S)-4,6-Dihydroxy-2,5-dioxohexanoate + NADH + H+ (R01542, EC 1.1.1.127). Catalysed by 2-dehydro-3-deoxy-D-gluconate 5-dehydrogenase: MHY_20890.
- D-Ribulose 5-phosphate <=> D-Xylulose 5-phosphate (R01529, EC 5.1.3.1). Catalysed by ribulose-phosphate 3-epimerase: MHY_06120, MHY_15300.
- D-Arabinose <=> D-Ribulose (R01577, EC 5.3.1.3). Catalysed by L-fucose/D-arabinose isomerase: MHY_09600.
- D-Ribulose 1-phosphate <=> Glycerone phosphate + Glycolaldehyde (R12696, EC 4.1.2.17). Catalysed by L-fuculose-phosphate aldolase: MHY_09590.
- L-Arabinose <=> L-Ribulose (R01761, EC 5.3.1.4). Catalysed by L-arabinose isomerase: MHY_04340.
- L-Ribulose 5-phosphate <=> D-Xylulose 5-phosphate (R05850, EC 5.1.3.4). Catalysed by L-ribulose-5-phosphate 4-epimerase: MHY_03340, MHY_05700.

The pathway described above: Pentose and glucuronate interconversions - Megamonas hypermegale
KEGG pathway mhg00040
Class: Metabolism > Carbohydrate metabolism
